Pathway: Lysine degradation - Anastrepha obliqua (West Indian fruit fly)
KEGG pathway aoq00310
Organism: Anastrepha obliqua (West Indian fruit fly) (Eukaryotes > Animals > Insects > Diptera)
The steps and any description are KEGG's general ones. This genome's genes are matched to them by orthology.
Only part of this genome's gene assignments is listed here.
Class: Metabolism > Amino acid metabolism

Lysine degradation, lysine => saccharopine => acetoacetyl-CoA (module M00032, partly present):
1) L-Lysine => N6-(L-1,3-Dicarboxypropyl)-L-lysine. N6-(L-1,3-Dicarboxypropyl)-L-lysine + NADP+ + H2O <=> L-Lysine + 2-Oxoglutarate + NADPH + H+ (R00716, EC 1.5.1.8). Catalysed by alpha-aminoadipic semialdehyde synthase: LKRSDH (129248452).
2) N6-(L-1,3-Dicarboxypropyl)-L-lysine <=> L-2-Aminoadipate 6-semialdehyde. N6-(L-1,3-Dicarboxypropyl)-L-lysine + NAD+ + H2O <=> L-Glutamate + L-2-Aminoadipate 6-semialdehyde + NADH + H+ (R02313, EC 1.5.1.9). Catalysed by alpha-aminoadipic semialdehyde synthase: LKRSDH.
3) L-2-Aminoadipate 6-semialdehyde => L-2-Aminoadipate. L-2-Aminoadipate 6-semialdehyde + NAD+ + H2O <=> L-2-Aminoadipate + NADH + H+ (R03102, EC 1.2.1.31). Catalysed by aldehyde dehydrogenase family 7 member A1: Aldh7A1 (129242426). Alternatively: L-2-Aminoadipate 6-semialdehyde + NADP+ + H2O <=> L-2-Aminoadipate + NADPH + H+ (R03103, EC 1.2.1.31). Catalysed by aldehyde dehydrogenase family 7 member A1: Aldh7A1.
4) L-2-Aminoadipate <=> 2-Oxoadipate. Reaction R01939.
5) 2-Oxoadipate + Enzyme N6-(lipoyl)lysine => [Dihydrolipoyllysine-residue succinyltransferase] S-glutaryldihydrolipoyllysine. 2-Oxoadipate + Enzyme N6-(lipoyl)lysine <=> [Dihydrolipoyllysine-residue succinyltransferase] S-glutaryldihydrolipoyllysine + CO2 (R01940, EC 1.2.4.-). Catalysed by 2-oxoadipate dehydrogenase E1 component: 129235334. Alternatively: 2-Oxoadipate + Thiamin diphosphate <=> 4-Carboxy-1-hydroxybutyryl-ThPP + CO2 (R13166, EC 1.2.4.-). Catalysed by 2-oxoadipate dehydrogenase E1 component: 129235334. Then: 4-Carboxy-1-hydroxybutyryl-ThPP + Enzyme N6-(lipoyl)lysine <=> [Dihydrolipoyllysine-residue succinyltransferase] S-glutaryldihydrolipoyllysine + Thiamin diphosphate (R13167, EC 1.2.4.-). Catalysed by 2-oxoadipate dehydrogenase E1 component: 129235334.
6) [Dihydrolipoyllysine-residue succinyltransferase] S-glutaryldihydrolipoyllysine => Glutaryl-CoA. Glutaryl-CoA + Enzyme N6-(dihydrolipoyl)lysine <=> CoA + [Dihydrolipoyllysine-residue succinyltransferase] S-glutaryldihydrolipoyllysine (R02571, EC 2.3.1.61). Catalysed by 2-oxoglutarate dehydrogenase E2 component (dihydrolipoamide succinyltransferase): 129253027.
- Alternative to steps 5-6: 2-Oxoadipate => Glutaryl-CoA. 2-Oxoadipate + CoA + NAD+ <=> Glutaryl-CoA + CO2 + NADH + H+ (R01933, EC 1.2.1.-). Catalysed by dihydrolipoyl dehydrogenase: 129241305; 2-oxoglutarate dehydrogenase E2 component (dihydrolipoamide succinyltransferase): 129253027; 2-oxoadipate dehydrogenase E1 component: 129235334.
7) New starting compound: Enzyme N6-(dihydrolipoyl)lysine => Enzyme N6-(lipoyl)lysine. Enzyme N6-(dihydrolipoyl)lysine + NAD+ <=> Enzyme N6-(lipoyl)lysine + NADH + H+ (R07618, EC 1.8.1.4). Catalysed by dihydrolipoyl dehydrogenase: 129241305.
8) From the product of step 6: Glutaryl-CoA => Crotonoyl-CoA. Glutaryl-CoA + Electron-transferring flavoprotein <=> Crotonoyl-CoA + Reduced electron-transferring flavoprotein + CO2 (R02488, EC 1.3.8.6). Catalysed by glutaryl-CoA dehydrogenase: 129242780.
9) Crotonoyl-CoA => (S)-3-Hydroxybutanoyl-CoA. (S)-3-Hydroxybutanoyl-CoA <=> Crotonoyl-CoA + H2O (R03026, EC 4.2.1.17). Catalysed by enoyl-CoA hydratase: Echs1 (129246434); enoyl-CoA hydratase / long-chain 3-hydroxyacyl-CoA dehydrogenase: Mtpalpha (129247264).
10) (S)-3-Hydroxybutanoyl-CoA <=> Acetoacetyl-CoA. Reaction R01975.

Further reactions:
- Acetoacetyl-CoA => Acetyl-CoA. 2 Acetyl-CoA <=> CoA + Acetoacetyl-CoA (R00238, EC 2.3.1.9). Catalysed by acetyl-CoA C-acetyltransferase: Acat1 (129237220), Acat2 (129240644), 129247457.
- Protein lysine => Procollagen 5-hydroxy-L-lysine. Protein lysine + 2-Oxoglutarate + Oxygen <=> Procollagen 5-hydroxy-L-lysine + Succinate + CO2 (R03376, EC 1.14.11.4). Catalysed by procollagen-lysine,2-oxoglutarate 5-dioxygenase, invertebrate: Plod (129240426).
- Procollagen 5-hydroxy-L-lysine => 5-(D-Galactosyloxy)-L-lysine-procollagen. UDP-alpha-D-galactose + Procollagen 5-hydroxy-L-lysine <=> UDP + 5-(D-Galactosyloxy)-L-lysine-procollagen (R03380, EC 2.4.1.50). Catalysed by collagen beta-1,O-galactosyltransferase: 129241384.
- L-Hydroxylysine => 5-Phosphooxy-L-lysine. GTP + L-Hydroxylysine <=> GDP + 5-Phosphooxy-L-lysine (R03378, EC 2.7.1.81). Catalysed by hydroxylysine kinase: 129249390.
- Protein lysine => Protein N6-methyl-L-lysine. Protein lysine + S-Adenosyl-L-methionine <=> Protein N6-methyl-L-lysine + S-Adenosyl-L-homocysteine (R03875, EC 2.1.1.354, 2.1.1.355, 2.1.1.356, 2.1.1.357, 2.1.1.360, 2.1.1.361, 2.1.1.367, 2.1.1.60). Catalysed by [histone H3]-lysine9 N-methyltransferase (ecotropic virus integration site 1 protein): 129248358; [histone H3]-lysine4 N-trimethyltransferase ASH1L: ash1 (129241190); [histone H3]-lysine4 N-trimethyltransferase MLL1: trx (129253119); [histone H3]-lysine4 N-trimethyltransferase MLL3: 129243501; [histone H3]-lysine9 N-trimethyltransferase SUV39H: 129245826; [histone H3]-lysine9 N-trimethyltransferase EHMT: G9a (129237143); [histone H3]-lysine4 N-trimethyltransferase SETD1: Set1 (129244754); [histone H3]-lysine36 N-dimethyltransferase NSD2: NSD (129236001); [histone H3]-lysine4/36 N-trimethyltransferase SMYD: Smyd3 (129237873); [histone H3]-lysine79 N-trimethyltransferase: gpp (129253175); [histone H4]-lysine20 N-methyltransferase SETD8: Set8 (129252920); [histone H3]-lysine27 N-trimethyltransferase EZH2: E(z) (129240184); calmodulin-lysine N-methyltransferase: 129248238.
- Protein N6-methyl-L-lysine => Protein N6,N6-dimethyl-L-lysine. S-Adenosyl-L-methionine + Protein N6-methyl-L-lysine <=> S-Adenosyl-L-homocysteine + Protein N6,N6-dimethyl-L-lysine (R04866, EC 2.1.1.354, 2.1.1.355, 2.1.1.356, 2.1.1.357, 2.1.1.360, 2.1.1.362, 2.1.1.60). Catalysed by [histone H3]-lysine4 N-trimethyltransferase ASH1L: ash1; [histone H3]-lysine4 N-trimethyltransferase MLL1: trx; [histone H3]-lysine4 N-trimethyltransferase MLL3: 129243501; [histone H3]-lysine9 N-trimethyltransferase SUV39H: 129245826; [histone H3]-lysine9 N-trimethyltransferase EHMT: G9a; [histone H3]-lysine4 N-trimethyltransferase SETD1: Set1; [histone H3]-lysine36 N-dimethyltransferase NSD2: NSD; [histone H3]-lysine4/36 N-trimethyltransferase SMYD: Smyd3; [histone H3]-lysine79 N-trimethyltransferase: gpp; [histone H4]-N-methyl-L-lysine20 N-methyltransferase: 129237224; [histone H3]-lysine27 N-trimethyltransferase EZH2: E(z); calmodulin-lysine N-methyltransferase: 129248238.
- Protein N6,N6-dimethyl-L-lysine => Protein N6,N6,N6-trimethyl-L-lysine. S-Adenosyl-L-methionine + Protein N6,N6-dimethyl-L-lysine <=> S-Adenosyl-L-homocysteine + Protein N6,N6,N6-trimethyl-L-lysine (R04867, EC 2.1.1.354, 2.1.1.355, 2.1.1.356, 2.1.1.360, 2.1.1.366, 2.1.1.60). Catalysed by [histone H3]-lysine4 N-trimethyltransferase ASH1L: ash1; [histone H3]-lysine4 N-trimethyltransferase MLL1: trx; [histone H3]-lysine4 N-trimethyltransferase MLL3: 129243501; [histone H3]-lysine9 N-trimethyltransferase SUV39H: 129245826; [histone H3]-lysine9 N-trimethyltransferase EHMT: G9a; [histone H3]-N6,N6-dimethyl-lysine9 N-methyltransferase: egg (129244009); [histone H3]-lysine4 N-trimethyltransferase SETD1: Set1; [histone H3]-lysine36 N-dimethyltransferase NSD2: NSD; [histone H3]-lysine4/36 N-trimethyltransferase SMYD: Smyd3; [histone H3]-lysine79 N-trimethyltransferase: gpp; [histone H3]-lysine27 N-trimethyltransferase EZH2: E(z); calmodulin-lysine N-methyltransferase: 129248238.
- 4-Trimethylammoniobutanal => 4-Trimethylammoniobutanoate. 4-Trimethylammoniobutanal + NAD+ + H2O <=> 4-Trimethylammoniobutanoate + NADH + H+ (R03283, EC 1.2.1.3). Catalysed by aldehyde dehydrogenase (NAD+): 129236476, Aldh (129243800); aldehyde dehydrogenase family 7 member A1: Aldh7A1.
